(R)-pantothenate biosynthesis in Marinomonas profundi

Class: Cofactor biosynthesis. Proteins placed by automatic annotation (unreviewed entries).

Sub-pathway: (R)-pantoate from 3-methyl-2-oxobutanoate
Step 1 of 2: 3-methyl-2-oxobutanoate hydroxymethyltransferase (EC 2.1.2.11). Genes: panB (HGG82_10405, A0A847QX03)
  (6R)-5,10-methylene-5,6,7,8-tetrahydrofolate + 3-methyl-2-oxobutanoate + H2O = 2-dehydropantoate + (6S)-5,6,7,8-tetrahydrofolate [RHEA:11824]
Step 2 of 2: 2-dehydropantoate 2-reductase (EC 1.1.1.169). Genes: HGG82_15005 (A0A847RCZ9)
  (R)-pantoate + NADP(+) = 2-dehydropantoate + NADPH + H(+) [RHEA:16233]

Sub-pathway: beta-alanine from L-aspartate
Step 1 of 1: aspartate 1-decarboxylase (EC 4.1.1.11). Genes: panD (HGG82_11395, A0A847R6W1)
  L-aspartate + H(+) = beta-alanine + CO2 [RHEA:19497]

Sub-pathway: (R)-pantothenate from (R)-pantoate and beta-alanine
Step 1 of 1: pantoate--beta-alanine ligase (AMP-forming) (EC 6.3.2.1). Genes: panC (HGG82_10400, A0A847RA31)
  (R)-pantoate + beta-alanine + ATP = (R)-pantothenate + AMP + diphosphate + H(+) [RHEA:10912]
